A KEGG organism pathway
Organism: Thermotoga sp. RQ2 (Prokaryotes > Bacteria > Thermotogota > Thermotoga)
Genes are placed on KEGG's reference pathway by orthology. The organism may not use every step.

## Reaction sequence 1 (genes listed for only part of it)
(1) D-Glyceraldehyde 3-phosphate + Pyruvate <=> 1-Deoxy-D-xylulose 5-phosphate. Pyruvate + D-Glyceraldehyde 3-phosphate <=> 1-Deoxy-D-xylulose 5-phosphate + CO2 (R05636, EC 2.2.1.7). Catalysed by 1-deoxy-D-xylulose-5-phosphate synthase: TRQ2_1054.
(2) 1-Deoxy-D-xylulose 5-phosphate => 2-C-Methyl-D-erythritol 4-phosphate. 2-C-Methyl-D-erythritol 4-phosphate + NADP+ <=> 1-Deoxy-D-xylulose 5-phosphate + NADPH + H+ (R05688, EC 1.1.1.267). Catalysed by 1-deoxy-D-xylulose-5-phosphate reductoisomerase: TRQ2_0038.
(3) 2-C-Methyl-D-erythritol 4-phosphate => 4-(Cytidine 5'-diphospho)-2-C-methyl-D-erythritol. 2-C-Methyl-D-erythritol 4-phosphate + CTP <=> 4-(Cytidine 5'-diphospho)-2-C-methyl-D-erythritol + Diphosphate (R05633, EC 2.7.7.60). Catalysed by 2-C-methyl-D-erythritol 4-phosphate cytidylyltransferase: TRQ2_1436.
(4) 4-(Cytidine 5'-diphospho)-2-C-methyl-D-erythritol => 2-Phospho-4-(cytidine 5'-diphospho)-2-C-methyl-D-erythritol. 4-(Cytidine 5'-diphospho)-2-C-methyl-D-erythritol + ATP <=> 2-Phospho-4-(cytidine 5'-diphospho)-2-C-methyl-D-erythritol + ADP (R05634, EC 2.7.1.148). Catalysed by 4-diphosphocytidyl-2-C-methyl-D-erythritol kinase: TRQ2_1446.
(5) 2-Phospho-4-(cytidine 5'-diphospho)-2-C-methyl-D-erythritol => 2-C-Methyl-D-erythritol 2,4-cyclodiphosphate. 2-Phospho-4-(cytidine 5'-diphospho)-2-C-methyl-D-erythritol <=> 2-C-Methyl-D-erythritol 2,4-cyclodiphosphate + CMP (R05637, EC 4.6.1.12). Catalysed by 2-C-methyl-D-erythritol 2,4-cyclodiphosphate synthase: TRQ2_0281.
(6) 2-C-Methyl-D-erythritol 2,4-cyclodiphosphate => 1-Hydroxy-2-methyl-2-butenyl 4-diphosphate. 2-C-Methyl-D-erythritol 2,4-cyclodiphosphate + 2 Reduced ferredoxin <=> 1-Hydroxy-2-methyl-2-butenyl 4-diphosphate + H2O + 2 Oxidized ferredoxin (R08689, EC 1.17.7.1). Catalysed by (E)-4-hydroxy-3-methylbut-2-enyl-diphosphate synthase: TRQ2_0036. Alternatively: 1-Hydroxy-2-methyl-2-butenyl 4-diphosphate + H2O + Oxidized flavodoxin <=> 2-C-Methyl-D-erythritol 2,4-cyclodiphosphate + Reduced flavodoxin (R10859, EC 1.17.7.3). Catalysed by (E)-4-hydroxy-3-methylbut-2-enyl-diphosphate synthase: TRQ2_0036.
(7) 1-Hydroxy-2-methyl-2-butenyl 4-diphosphate => Isopentenyl diphosphate. 1-Hydroxy-2-methyl-2-butenyl 4-diphosphate + 2 Reduced ferredoxin + 2 H+ <=> Isopentenyl diphosphate + 2 Oxidized ferredoxin + H2O (R05884, EC 1.17.7.4). Catalysed by 4-hydroxy-3-methylbut-2-en-1-yl diphosphate reductase: TRQ2_1336.
(8) Isopentenyl diphosphate <=> Dimethylallyl diphosphate. Reaction R01123. No gene is listed for this step.

## Reaction sequence 2
(1) Dimethylallyl diphosphate + Isopentenyl diphosphate => Geranyl diphosphate. Dimethylallyl diphosphate + Isopentenyl diphosphate <=> Diphosphate + Geranyl diphosphate (R01658, EC 2.5.1.1). Catalysed by geranylgeranyl diphosphate synthase, type II: TRQ2_0787.
(2) Geranyl diphosphate + Isopentenyl diphosphate => trans,trans-Farnesyl diphosphate. Geranyl diphosphate + Isopentenyl diphosphate <=> Diphosphate + trans,trans-Farnesyl diphosphate (R02003, EC 2.5.1.10). Catalysed by geranylgeranyl diphosphate synthase, type II: TRQ2_0787.
(3) trans,trans-Farnesyl diphosphate + Isopentenyl diphosphate => Geranylgeranyl diphosphate. trans,trans-Farnesyl diphosphate + Isopentenyl diphosphate <=> Diphosphate + Geranylgeranyl diphosphate (R02061, EC 2.5.1.29). Catalysed by geranylgeranyl diphosphate synthase, type II: TRQ2_0787.

## Further reactions
  1-Hydroxy-2-methyl-2-butenyl 4-diphosphate => Dimethylallyl diphosphate. Dimethylallyl diphosphate + 2 Oxidized ferredoxin + H2O <=> 1-Hydroxy-2-methyl-2-butenyl 4-diphosphate + 2 Reduced ferredoxin + 2 H+ (R08210, EC 1.17.7.4). Catalysed by 4-hydroxy-3-methylbut-2-en-1-yl diphosphate reductase: TRQ2_1336.
  trans,trans-Farnesyl diphosphate => di-trans,poly-cis-Undecaprenyl diphosphate. trans,trans-Farnesyl diphosphate + 8 Isopentenyl diphosphate <=> di-trans,poly-cis-Undecaprenyl diphosphate + 8 Diphosphate (R06447, EC 2.5.1.31). Catalysed by undecaprenyl diphosphate synthase: TRQ2_1431.
  trans,trans-Farnesyl diphosphate => all-trans-Octaprenyl diphosphate. trans,trans-Farnesyl diphosphate + 5 Isopentenyl diphosphate <=> all-trans-Octaprenyl diphosphate + 5 Diphosphate (R09248, EC 2.5.1.90). Catalysed by octaprenyl-diphosphate synthase: TRQ2_1198.

Name of this pathway: Terpenoid backbone biosynthesis - Thermotoga sp. RQ2
KEGG pathway trq00900
Class: Metabolism > Metabolism of terpenoids and polyketides
